Organism: Quercus lobata
Source: MapMan bin assignment (PLAZA 5.0)

Genes assigned to this bin (2):
- QL01p032731
- LOC115957513 (ubiquitin-conjugating enzyme E2 7-like)

MapMan bin: Protein homeostasis > ubiquitin-proteasome system > ubiquitin-fold protein conjugation > ubiquitin conjugation (ubiquitylation) > polyubiquitination > Ubc13-Uev1 conjugating E2 complex > component Ubc13
Identifier: 19.2.2.1.5.1.1
Parent bin: Protein homeostasis > ubiquitin-proteasome system > ubiquitin-fold protein conjugation > ubiquitin conjugation (ubiquitylation) > polyubiquitination > Ubc13-Uev1 conjugating E2 complex
